# Base excision repair - Lutzomyia longipalpis
KEGG pathway lll03410
Organism: Lutzomyia longipalpis (Eukaryotes > Animals > Insects > Diptera)
Genes are placed on KEGG's reference pathway by orthology. The organism may not use every step.
Class: Genetic Information Processing > Replication and repair

Base excision repair (BER) is the predominant DNA damage repair pathway for the processing of small base lesions, derived from oxidation and alkylation damages. BER is normally defined as DNA repair initiated by lesion-specific DNA glycosylases and completed by either of the two sub-pathways: short-patch BER where only one nucleotide is replaced and long-patch BER where 2-13 nucleotides are replaced. Each sub-pathway of BER relies on the formation of protein complexes that assemble at the site of the DNA lesion and facilitate repair in a coordinated fashion. This process of complex formation appears to provide an increase in specificity and efficiency to the BER pathway, thereby facilitating the maintenance of genome integrity by preventing the accumulation of highly toxic repair intermediates.

Genes:
Smug (129785954): single-strand selective monofunctional uracil DNA glycosylase [K10800; EC 3.2.2.-]
129785978: poly(ADP-ribose) glycohydrolase [K07759; EC 3.2.1.143]
129786110: replication factor C subunit 2/4 [K10755]
DNApol-gamma35 (129786266): DNA polymerase gamma 2 [K02333]
tam (129786295): DNA polymerase gamma 1 [K02332; EC 2.7.7.7]
Nthl1 (129786615): endonuclease III [K10773; EC 3.2.2.-, 4.2.99.18]
PolD2 (129786702): DNA polymerase delta subunit 2 [K02328]
DNApol-epsilon255 (129786766): DNA polymerase epsilon subunit 1 [K02324; EC 2.7.7.7]
Aptx (129788029): aprataxin [K10863; EC 3.6.1.70, 3.6.1.71, 3.6.1.72]
DNAlig1 (129789320): DNA ligase 1 [K10747; EC 6.5.1.1, 6.5.1.6, 6.5.1.7]
129789638: poly(ADP-ribose) glycohydrolase [K07759; EC 3.2.1.143]
PCNA (129789746): proliferating cell nuclear antigen [K04802]
129789903: DNA-repair protein XRCC1 [K10803]
129789999: DNA polymerase delta subunit 3 [K03504]
RfC38 (129790315): replication factor C subunit 3/5 [K10756]
Rrp1 (129790481): AP endonuclease 1 [K10771; EC 3.1.11.2]
gkt (129790856): tyrosyl-DNA phosphodiesterase 1 [K10862; EC 3.1.4.-]
Dsp1 (129790890): high mobility group protein B1 [K10802]
129791092: poly(ADP-ribose) glycohydrolase ARH3 [K11687; EC 3.2.1.143]
RfC3 (129791104): replication factor C subunit 3/5 [K10756]
PolE4 (129792996): DNA polymerase epsilon subunit 4 [K03506; EC 2.7.7.7]
RfC4 (129793447): replication factor C subunit 2/4 [K10755]
Tdg (129793901): thymine-DNA glycosylase [K20813; EC 3.2.2.29]
Chrac-14 (129793989): DNA polymerase epsilon subunit 3 [K02326; EC 2.7.7.7]
Gnf1 (129794140): replication factor C subunit 1 [K10754]
Fen1 (129795409): flap endonuclease-1 [K04799; EC 3.1.-.-]
PolD1 (129795463): DNA polymerase delta subunit 1 [K02327; EC 2.7.7.7]
Parp1 (129795761): poly [ADP-ribose] polymerase 1 [K24070; EC 2.4.2.30]
PNKP (129796109): bifunctional polynucleotide phosphatase/kinase [K08073; EC 3.1.3.32, 2.7.1.78]
Ogg1 (129796838): N-glycosylase/DNA lyase [K03660; EC 3.2.2.-, 4.2.99.18]
129797367: DNA-repair protein XRCC1 [K10803]
DNApol-epsilon58 (129797551): DNA polymerase epsilon subunit 2 [K02325; EC 2.7.7.7]
